MapMan bin: Cell cycle organisation > cell cycle control > regulation > regulatory helicase (RTEL)
Species: Lactuca sativa
Database: MapMan bin assignment (PLAZA 5.0)
Identifier: 13.1.2.6
Parent bin: Cell cycle organisation > cell cycle control > regulation

Genes assigned to this bin (1):
- Lsat_1_v5_gn_4_103661
